Molybdopterin biosynthesis in Candidatus Protofrankia californiensis

Class: Cofactor biosynthesis. Proteins placed by automatic annotation (unreviewed entries).

Member: molybdopterin molybdotransferase (EC 2.10.1.1). Genes: FDG2_6021 (A0A1C3PG86)
  adenylyl-molybdopterin + molybdate = Mo-molybdopterin + AMP + H(+) [RHEA:35047]
Member: cyclic pyranopterin monophosphate synthase (EC 4.6.1.17). Genes: moaC (FDG2_6022, A0A1C3PG41)
  (8S)-3',8-cyclo-7,8-dihydroguanosine 5'-triphosphate = cyclic pyranopterin phosphate + diphosphate [RHEA:49580]
Other members. Genes: FDG2_6023 (A0A1C3PG36)
